Secondary metabolism > terpenoids > isoprenyl diphosphate biosynthesis > geranyl diphosphate synthase complex > catalytic subunit LSU/IDS11
Acer truncatum, MapMan bin assignment (PLAZA 5.0)

Identifier: 9.1.3.1.1
Parent bin: Secondary metabolism > terpenoids > isoprenyl diphosphate biosynthesis > geranyl diphosphate synthase complex

Genes assigned to this bin (1):
- Atru.chr3.512
